A KEGG organism pathway
Organism: Nostoc edaphicum (Prokaryotes > Bacteria > Cyanobacteriota > Nostoc)
Genes are placed on KEGG's reference pathway by orthology. The organism may not use every step.

## Interactions and regulation (reference wiring, genes placed by orthology)
- HUN01_03635 [MMAB] activates Cob(II)alamin by binding.

## Genes
- HUN01_03635: P-loop NTPase family protein [K00798; EC 2.5.1.17]
- metH (HUN01_05140): methionine synthase [K00548; EC 2.1.1.13]

This pathway is Cobalamin transport and metabolism - Nostoc edaphicum.
KEGG pathway ned04980
Class: Organismal Systems > Digestive system
